MapMan bin: Cell wall organisation > cellulose > cellulose synthase complex (CSC) > CSC assembly > regulatory protein (STELLO)
Species: Lolium perenne
Database: MapMan bin assignment (PLAZA 5.0)
Identifier: 21.1.1.2.1
Parent bin: Cell wall organisation > cellulose > cellulose synthase complex (CSC) > CSC assembly

Genes assigned to this bin (2):
- V3.Lp_chr1_0G13220
- V3.Lp_chr2_0G3352
